A KEGG organism pathway
Organism: Mesorhizobium australicum (Prokaryotes > Bacteria > Alphaproteobacteria > Mesorhizobium)
The steps and any description are KEGG's general ones. This genome's genes are matched to them by orthology.
Only part of this genome's gene assignments is listed here.

Reaction sequence 1 (genes listed for only part of it):
1) Nitrate => Nitrite. Reaction R00791 or R00794 or R00796 or R00798.
2) Nitrite => Ammonia. Ammonia + 3 NAD+ + 2 H2O <=> Nitrite + 3 NADH + 3 H+ (R00787, EC 1.7.1.4). Catalysed by nitrite reductase [NAD(P)H] small subunit: Mesau_02058; nitrite reductase [NAD(P)H] large subunit: Mesau_02059. Alternatively: Ammonia + 3 NADP+ + 2 H2O <=> Nitrite + 3 NADPH + 3 H+ (R00789, EC 1.7.1.4). Catalysed by nitrite reductase [NAD(P)H] small subunit: Mesau_02058; nitrite reductase [NAD(P)H] large subunit: Mesau_02059.

Further reactions:
  Nitrogen => Ammonia. 16 ATP + Nitrogen + 8 Reduced ferredoxin + 8 H+ + 16 H2O <=> 16 Orthophosphate + 16 ADP + 8 Oxidized ferredoxin + 2 Ammonia + Hydrogen (R05185, EC 1.18.6.1). Catalysed by nitrogenase molybdenum-iron protein alpha chain: Mesau_05865; nitrogenase molybdenum-iron protein beta chain: Mesau_05864.
  Nitrite => Nitric oxide. Nitric oxide + H2O + Ferricytochrome c <=> Nitrite + Ferrocytochrome c + H+ (R00783, EC 1.7.2.1). Catalysed by nitrite reductase (NO-forming): Mesau_02511.
  Nitrite => Nitric oxide. Nitric oxide + H2O + Oxidized azurin <=> Nitrite + Reduced azurin + H+ (R00785, EC 1.7.2.1). Catalysed by nitrite reductase (NO-forming): Mesau_02511.
  Ammonia => L-Glutamine. ATP + L-Glutamate + Ammonia <=> ADP + Orthophosphate + L-Glutamine (R00253, EC 6.3.1.2). Catalysed by glutamine synthetase: Mesau_00329, Mesau_01145, Mesau_01901, Mesau_02438, Mesau_02621, Mesau_04208, Mesau_04209, Mesau_05234, Mesau_05295.
  L-Glutamate <=> Ammonia. L-Glutamate + NAD+ + H2O <=> 2-Oxoglutarate + Ammonia + NADH + H+ (R00243, EC 1.4.1.2). Catalysed by glutamate dehydrogenase: Mesau_01196.
  L-Glutamate <=> Ammonia. L-Glutamate + NADP+ + H2O <=> 2-Oxoglutarate + Ammonia + NADPH + H+ (R00248, EC 1.4.1.13). Catalysed by glutamate synthase (NADPH) large chain: Mesau_01936; glutamate synthase (NADPH) small chain: Mesau_01937.
  L-Glutamine => L-Glutamate. 2 L-Glutamate + NADP+ <=> L-Glutamine + 2-Oxoglutarate + NADPH + H+ (R00114, EC 1.4.1.13). Catalysed by glutamate synthase (NADPH) large chain: Mesau_01936; glutamate synthase (NADPH) small chain: Mesau_01937.
  CO2 => HCO3-. HCO3- + H+ <=> CO2 + H2O (R10092, EC 4.2.1.1). Catalysed by carbonic anhydrase: Mesau_01177, Mesau_04349; carbonic anhydrase: Mesau_05640; carbonic anhydrase: Mesau_04329.

Other genes on the map:
  Mesau_02062: ABC-type nitrate/sulfonate/bicarbonate transport system, periplasmic component [K15576]
  Mesau_02060: nitrate transport ATP-binding subunits C and D [K15578; EC 7.3.2.4]

This pathway is Nitrogen metabolism - Mesorhizobium australicum.
KEGG pathway mam00910
Class: Metabolism > Energy metabolism

The biological process of the nitrogen cycle is a complex interplay among different microorganisms catalyzing different reactions, where nitrogen is found in various oxidation states ranging from +5 in nitrate to -3 in ammonia. The core nitrogen cycle involves four reduction pathways and two oxidation pathways. Nitrogen fixation is the process of reducing atmospheric molecular nitrogen to ammonia, a biologically useful reduced form incorporated into amino acids and other vital compounds. The ability of fixing atmospheric nitrogen by the nitrogenase enzyme complex is present in restricted prokaryotes (diazotrophs). The other reduction pathways are assimilatory nitrate reduction and dissimilatory nitrate reduction both for conversion to ammonia, and denitrification. Denitrification is a respiration in which nitrate or nitrite is reduced as a terminal electron acceptor under low oxygen or anoxic conditions, producing gaseous nitrogen compounds (N2, NO and N2O) to the atmosphere. The two oxidation pathways are nitrification and anaerobic ammonium oxidation (anammox). Nitrification is the oxidation of ammonia (NH3) with oxygen into nitrite followed by the oxidation of nitrite into nitrate. The first step is performed by ammonia-oxidizing microorganisms (e.g., Nitrosomonas and Nitrosococcus) and the second step by nitrite-oxidizing microorganisms (e.g., Nitrobacter). Anammox is a biochemical process of oxidizing ammonium (NH4+) into dinitrogen gas (N2) using nitrite as an electron acceptor. It occurs in the anammoxosome, a membrane bound compartment inside the cytoplasm, of anammox bacteria (e.g., Planctomycetes).

Modules complete in this genome:
  Assimilatory nitrate reduction, nitrate => ammonia (M00531)
